UMP biosynthesis via de novo pathway in Neisseria weixii

Class: Pyrimidine metabolism. Proteins placed by automatic annotation (unreviewed entries).

Sub-pathway: (S)-dihydroorotate from bicarbonate
Step 1 of 3: carbamoyl-phosphate synthase (glutamine-hydrolyzing) (EC 6.3.5.5); glutaminase (EC 3.5.1.2). Genes: carA (EGK74_01010, A0A3N4N3T2)
  hydrogencarbonate + L-glutamine + 2 ATP + H2O = carbamoyl phosphate + L-glutamate + 2 ADP + phosphate + 2 H(+) [RHEA:18633]
  L-glutamine + H2O = L-glutamate + NH4(+) [RHEA:15889]
Step 1 of 3: carbamoyl-phosphate synthase (glutamine-hydrolyzing) (EC 6.3.5.5); carbamoyl-phosphate synthase (ammonia) (EC 6.3.4.16). Genes: carB (EGK74_01030, A0A3N4N9T5)
  hydrogencarbonate + L-glutamine + 2 ATP + H2O = carbamoyl phosphate + L-glutamate + 2 ADP + phosphate + 2 H(+) [RHEA:18633]
  hydrogencarbonate + NH4(+) + 2 ATP = carbamoyl phosphate + 2 ADP + phosphate + 2 H(+) [RHEA:18029]
Step 2 of 3: aspartate carbamoyltransferase (EC 2.1.3.2). Genes: pyrB (EGK74_09785, A0A3N4NCL9)
  carbamoyl phosphate + L-aspartate = N-carbamoyl-L-aspartate + phosphate + H(+) [RHEA:20013]
Step 3 of 3: dihydroorotase (EC 3.5.2.3). Genes: pyrC (EGK74_04400, A0A3N4MZT7)
  (S)-dihydroorotate + H2O = N-carbamoyl-L-aspartate + H(+) [RHEA:24296]

Sub-pathway: orotate from (S)-dihydroorotate (quinone route)
Step 1 of 1: dihydroorotate dehydrogenase (quinone) (EC 1.3.5.2). Genes: pyrD (EGK74_05315, A0A3N4N5Y9)
  (S)-dihydroorotate + a quinone = orotate + a quinol [RHEA:30187]

Sub-pathway: UMP from orotate
Step 1 of 2: orotate phosphoribosyltransferase (EC 2.4.2.10). Genes: pyrE (EGK74_06860, A0A3N4MT03)
  orotidine 5'-phosphate + diphosphate = orotate + 5-phospho-alpha-D-ribose 1-diphosphate [RHEA:10380]
Step 2 of 2: orotidine-5'-phosphate decarboxylase (EC 4.1.1.23). Genes: pyrF (EGK74_02440, A0A3N4NSM4)
  orotidine 5'-phosphate + H(+) = UMP + CO2 [RHEA:11596]
